Lipoic acid metabolism - Sulfurimonas autotrophica
KEGG pathway sua00785
Organism: Sulfurimonas autotrophica (Prokaryotes > Bacteria > Campylobacterota > Sulfurimonas)
Projected from a reference pathway through KEGG orthologs, so not all of it need apply to this organism.
Class: Metabolism > Metabolism of cofactors and vitamins

## Pyruvate oxidation, pyruvate => acetyl-CoA (module M00307, complete in this genome)
1. Pyruvate + Thiamin diphosphate => 2-(alpha-Hydroxyethyl)thiamine diphosphate. Pyruvate + Thiamin diphosphate <=> 2-(alpha-Hydroxyethyl)thiamine diphosphate + CO2 (R00014, EC 1.2.4.1). Catalysed by pyruvate dehydrogenase E1 component subunit alpha: Saut_0557, Saut_0483; pyruvate dehydrogenase E1 component subunit beta: Saut_0558, Saut_0484.
2. 2-(alpha-Hydroxyethyl)thiamine diphosphate + Enzyme N6-(lipoyl)lysine <=> [Dihydrolipoyllysine-residue acetyltransferase] S-acetyldihydrolipoyllysine + Thiamin diphosphate (R03270, EC 1.2.4.1). Catalysed by pyruvate dehydrogenase E1 component subunit alpha: Saut_0557, Saut_0483; pyruvate dehydrogenase E1 component subunit beta: Saut_0558, Saut_0484.
3. [Dihydrolipoyllysine-residue acetyltransferase] S-acetyldihydrolipoyllysine => Acetyl-CoA + Enzyme N6-(dihydrolipoyl)lysine. Acetyl-CoA + Enzyme N6-(dihydrolipoyl)lysine <=> CoA + [Dihydrolipoyllysine-residue acetyltransferase] S-acetyldihydrolipoyllysine (R02569, EC 2.3.1.12). Catalysed by pyruvate dehydrogenase E2 component (dihydrolipoyllysine-residue acetyltransferase): Saut_0559, Saut_0485.
Alternative to steps 1-3: Pyruvate => Acetyl-CoA. Pyruvate + CoA + NAD+ <=> Acetyl-CoA + CO2 + NADH + H+ (R00209, EC 1.2.1.104). Catalysed by pyruvate dehydrogenase E1 component subunit alpha: Saut_0557, Saut_0483; pyruvate dehydrogenase E1 component subunit beta: Saut_0558, Saut_0484; dihydrolipoyl dehydrogenase: Saut_0554, Saut_0486; pyruvate dehydrogenase E2 component (dihydrolipoyllysine-residue acetyltransferase): Saut_0559, Saut_0485. Alternatively: 2 Reduced ferredoxin + Acetyl-CoA + CO2 + 2 H+ <=> 2 Oxidized ferredoxin + Pyruvate + CoA (R01196, EC 1.2.7.1). Catalysed by pyruvate ferredoxin oxidoreductase alpha subunit: Saut_1940; pyruvate ferredoxin oxidoreductase beta subunit: Saut_1939; pyruvate ferredoxin oxidoreductase delta subunit: Saut_1941. Alternatively: Pyruvate + CoA + Oxidized flavodoxin <=> Acetyl-CoA + CO2 + Reduced flavodoxin (R10866, EC 1.2.8.1). Catalysed by pyruvate synthase (flavodoxin) subunit B: Saut_1939; pyruvate synthase (flavodoxin) subunit C: Saut_1942; pyruvate synthase (flavodoxin) subunit D: Saut_1941.
4. Enzyme N6-(dihydrolipoyl)lysine <=> Enzyme N6-(lipoyl)lysine. Enzyme N6-(dihydrolipoyl)lysine + NAD+ <=> Enzyme N6-(lipoyl)lysine + NADH + H+ (R07618, EC 1.8.1.4). Catalysed by dihydrolipoyl dehydrogenase: Saut_0554, Saut_0486.

## Lipoic acid biosynthesis, plants and bacteria, octanoyl-ACP => dihydrolipoyl-E2/H (module M00881, partly present)
1. Octanoyl-[acp] => [Lipoyl-carrier protein E2]-N6-octanoyl-L-lysine. Reaction R12427. No gene is listed for this step.
2. [Lipoyl-carrier protein E2]-N6-octanoyl-L-lysine => Enzyme N6-(dihydrolipoyl)lysine. [Lipoyl-carrier protein E2]-N6-octanoyl-L-lysine + [Fe-S] cluster scaffold protein carrying a [4Fe-4S]2+ cluster + 2 S-Adenosyl-L-methionine + 2 Reduced [2Fe-2S] ferredoxin + 8 H+ <=> Enzyme N6-(dihydrolipoyl)lysine + [Fe-S] cluster scaffold protein + 2 Hydrogen sulfide + 4 Fe2+ + 2 L-Methionine + 2 5'-Deoxyadenosine + 2 Oxidized [2Fe-2S] ferredoxin (R12423, EC 2.8.1.8). Catalysed by lipoyl synthase: Saut_0487.
3. From the substrate of step 1: Octanoyl-[acp] => [Glycine cleavage system H]-N6-octanoyl-L-lysine. Octanoyl-[acp] + Glycine cleavage system H <=> [Glycine cleavage system H]-N6-octanoyl-L-lysine + Acyl-carrier protein (R12428, EC 2.3.1.181). Catalysed by lipoyl(octanoyl) transferase: Saut_0555.
4. [Glycine cleavage system H]-N6-octanoyl-L-lysine => Dihydrolipoylprotein. [Glycine cleavage system H]-N6-octanoyl-L-lysine + [Fe-S] cluster scaffold protein carrying a [4Fe-4S]2+ cluster + 2 S-Adenosyl-L-methionine + 2 Reduced [2Fe-2S] ferredoxin + 8 H+ <=> Dihydrolipoylprotein + [Fe-S] cluster scaffold protein + 2 Hydrogen sulfide + 4 Fe2+ + 2 L-Methionine + 2 5'-Deoxyadenosine + 2 Oxidized [2Fe-2S] ferredoxin (R12424, EC 2.8.1.8). Catalysed by lipoyl synthase: Saut_0487.

## Further reactions
Dihydrolipoylprotein <=> Lipoylprotein. Dihydrolipoylprotein + NAD+ <=> Lipoylprotein + NADH + H+ (R03815, EC 1.8.1.4). Catalysed by dihydrolipoyl dehydrogenase: Saut_0554, Saut_0486.

## Modules complete in this genome
Pyruvate oxidation, pyruvate => acetyl-CoA (M00307)
